# Novobiocin biosynthesis - Caldithrix abyssi
KEGG pathway caby00401
Organism: Caldithrix abyssi (Prokaryotes > Bacteria > Calditrichota > Caldithrix)
Genes are placed on KEGG's reference pathway by orthology. The organism may not use every step.
Class: Metabolism > Biosynthesis of other secondary metabolites

Reactions:
L-Tyrosine <=> 3-(4-Hydroxyphenyl)pyruvate. L-Tyrosine + 2-Oxoglutarate <=> 3-(4-Hydroxyphenyl)pyruvate + L-Glutamate (R00734, EC 2.6.1.1, 2.6.1.9). Catalysed by aspartate aminotransferase: Cabys_115, Cabys_2586; histidinol-phosphate aminotransferase: hisC (Cabys_1724), hisC (Cabys_2380).
Prephenate => 3-(4-Hydroxyphenyl)pyruvate. Prephenate + NAD+ <=> 3-(4-Hydroxyphenyl)pyruvate + CO2 + NADH + H+ (R01728, EC 1.3.1.12). Catalysed by prephenate dehydrogenase: Cabys_2841.
